Pathway: Flagellar assembly - Bradyrhizobium commune
KEGG pathway bcou02040
Organism: Bradyrhizobium commune (Prokaryotes > Bacteria > Alphaproteobacteria > Bradyrhizobium)
Genes are placed on KEGG's reference pathway by orthology. The organism may not use every step.
Class: Cellular Processes > Cell motility

## Genes
- fliE (IC761_07490): flagellar hook-basal body complex protein FliE [K02408]
- fliE (IC761_12590): flagellar hook-basal body complex protein FliE [K02408]
- fliF (IC761_06650): flagellar M-ring protein FliF [K02409]
- fliF (IC761_07540): flagellar M-ring protein FliF [K02409]
- fliG (IC761_06645): flagellar motor switch protein FliG [K02410]
- fliG (IC761_07470): flagellar motor switch protein FliG [K02410]
- fliH (IC761_06640): flagellar assembly protein FliH [K02411]
- fliI (IC761_28795): flagellar protein export ATPase FliI [K02412; EC 7.4.2.8]
- fliI (IC761_07435): flagellar protein export ATPase FliI [K02412; EC 7.4.2.8]
- fliJ (IC761_28790): flagellar export protein FliJ [K02413]
- IC761_06665: flagellar hook-length control protein FliK [K02414]
- IC761_07520: flagellar basal body-associated FliL family protein [K02415]
- fliL (IC761_12545): flagellar basal body-associated protein FliL [K02415]
- IC761_07455: flagellar motor switch protein FliM [K02416]
- fliM (IC761_12550): flagellar motor switch protein FliM [K02416]
- fliN (IC761_06635): flagellar motor switch protein FliN [K02417]
- fliN (IC761_07465): flagellar motor switch protein FliN [K02417]
- fliN (IC761_15100): flagellar motor switch protein FliN [K02417]
- IC761_12575: flagellar biosynthetic protein FliO [K02418]
- fliP (IC761_07525): flagellar type III secretion system pore protein FliP [K02419]
- fliP (IC761_12570): flagellar type III secretion system pore protein FliP [K02419]
- fliQ (IC761_07600): flagellar biosynthetic protein FliQ [K02420]
- fliQ (IC761_12595): flagellar biosynthesis protein FliQ [K02420]
- fliR (IC761_07610): flagellar biosynthesis protein FliR [K02421]
- fliR (IC761_12600): flagellar type III secretion system protein FliR [K02421]
- flhA (IC761_28750): flagellar biosynthesis protein FlhA [K02400]
- flhA (IC761_07605): flagellar biosynthesis protein FlhA [K02400]
- flhB (IC761_07475): flagellar biosynthesis protein FlhB [K02401]
- flhB (IC761_12605): flagellar biosynthesis protein FlhB [K02401]
- flgA (IC761_07500): flagellar basal body P-ring formation protein FlgA [K02386]
- flgA (IC761_12530): flagellar basal body P-ring formation protein FlgA [K02386]
- flgB (IC761_07480): flagellar basal body rod protein FlgB [K02387]
- flgB (IC761_12580): flagellar basal body rod protein FlgB [K02387]
- flgC (IC761_07485): flagellar basal body rod protein FlgC [K02388]
- flgC (IC761_12585): flagellar basal body rod protein FlgC [K02388]
- IC761_23610: flagellar biosynthesis protein FlgC [K02388]
- IC761_06660: flagellar biosynthesis protein FlgD [K02389]
- flgD (IC761_07595): flagellar hook assembly protein FlgD [K02389]
- IC761_07970: flagellar biosynthesis protein FlgD [K02389]
- IC761_07570: flagellar hook protein FlgE [K02390]
- flgE (IC761_07975): flagellar hook protein FlgE [K02390]
- IC761_12380: flagellar hook-basal body complex protein [K02390]
- flgF (IC761_07440): flagellar basal-body rod protein FlgF [K02391]
- flgF (IC761_12540): flagellar basal-body rod protein FlgF [K02391]
- flgG (IC761_07495): flagellar basal-body rod protein FlgG [K02392]
- flgG (IC761_12535): flagellar basal-body rod protein FlgG [K02392]
- flgH (IC761_07515): flagellar basal body L-ring protein FlgH [K02393]
- IC761_12525: flagellar basal body L-ring protein FlgH [K02393]
- flgI (IC761_07505): flagellar basal body P-ring protein FlgI [K02394]
- IC761_12465: flagellar basal body P-ring protein FlgI [K02394]
- IC761_07620: rod-binding protein [K02395]
- flgJ (IC761_12460): flagellar assembly peptidoglycan hydrolase FlgJ [K02395]
- flgK (IC761_07575): flagellar hook-associated protein FlgK [K02396]
- flgK (IC761_07990): flagellar hook-associated protein FlgK [K02396]
- flgK (IC761_12385): flagellar hook-associated protein FlgK [K02396]
- IC761_07580: flagellar hook-associated family protein [K02397]
- IC761_07995: flagellin [K02397]
- IC761_12390: flagellar protein [K02397]
- IC761_07530: flagellin [K02406]
- IC761_07535: flagellin [K02406]
- IC761_07950: flagellin [K02406]
- IC761_12420: DUF1522 domain-containing protein [K02406]
- IC761_12425: DUF1522 domain-containing protein [K02406]
- IC761_12430: DUF1522 domain-containing protein [K02406]
- IC761_12435: DUF1522 domain-containing protein [K02406]
- fliD (IC761_07955): flagellar filament capping protein FliD [K02407]
- IC761_07960: flagellar protein FliS [K02422]
- motA (IC761_07450): flagellar motor stator protein MotA [K02556]
- IC761_22120: MotA/TolQ/ExbB proton channel family protein [K02556]
- IC761_05605: peptidoglycan -binding protein [K02557]
- IC761_07550: MotB family protein [K02557]
- IC761_22115: flagellar motor protein MotB [K02557]
- IC761_07555: chemotaxis protein [K10564]
- IC761_07560: flagellar hook-length control protein FliK [K10565]
- rpoD (IC761_29480): RNA polymerase sigma factor RpoD [K03086]
- rpoN (IC761_00545): RNA polymerase factor sigma-54 [K03092]
- IC761_06630: sigma-54-dependent Fis family transcriptional regulator [K10943]
